A KEGG organism pathway
Organism: Acropora muricata (staghorn coral) (Eukaryotes > Animals > other Eumetazoa > Cnidarians)
Derived from the reference map by orthology, which does not show that the pathway is active here.
Only part of this genome's gene assignments is listed here.

[Genes]
- 136893040: cyclin-dependent kinase 2 [K02206; EC 2.7.11.22]
- 136890407: DNA replication licensing factor MCM5 [K02209; EC 5.6.2.3]
- 136915861: DNA replication licensing factor MCM7 [K02210; EC 5.6.2.3]
- 136927976: DNA replication licensing factor MCM4 [K02212; EC 5.6.2.3]
- 136920408: serine/threonine-protein kinase CHEK1 [K02216; EC 2.7.11.1]
- 136919667: DNA polymerase delta subunit 1 [K02327; EC 2.7.7.7]
- 136892362: DNA replication licensing factor MCM6 [K02542; EC 5.6.2.3]
- 136911775: cell cycle checkpoint protein [K02830; EC 3.1.11.2]
- 136931782: DNA polymerase delta subunit 3 [K03504]
- 136912022: DNA polymerase delta subunit 4 [K03505]
- 136898293: DNA repair protein RAD51 [K04482]
- 136923886: serine/threonine-protein kinase ATR [K06640; EC 2.7.11.1]
- 136909371: crossover junction endonuclease MUS81 [K08991; EC 3.1.22.-]
- 136896437: ubiquitin-conjugating enzyme E2 N [K10580; EC 2.3.2.23]
- 136892926: 26 proteasome complex subunit DSS1 [K10881]
- 136916507: sister chromatid cohesion protein PDS5 [K11267]

The pathway described above: Homologous recombination - Acropora muricata (staghorn coral)
KEGG pathway amua03440
Class: Genetic Information Processing > Replication and repair

Homologous recombination (HR) is essential for the accurate repair of DNA double-strand breaks (DSBs), potentially lethal lesions. HR takes place in the late S-G2 phase of the cell cycle and involves the generation of a single-stranded region of DNA, followed by strand invasion, formation of a Holliday junction, DNA synthesis using the intact strand as a template, branch migration and resolution. It is investigated that RecA/Rad51 family proteins play a central role. The breast cancer susceptibility protein Brca2 and the RecQ helicase BLM (Bloom syndrome mutated) are tumor suppressors that maintain genome integrity, at least in part, through HR.
